A KEGG organism pathway
Organism: Bacteroidetes bacterium (Prokaryotes > Bacteria > Bacteroidota > unclassified Bacteroidetes)
Projected from a reference pathway through KEGG orthologs, so not all of it need apply to this organism.

## Reaction sequence 1 (genes listed for only part of it)
(1) L-Aspartate => 4-Phospho-L-aspartate. ATP + L-Aspartate <=> ADP + 4-Phospho-L-aspartate (R00480, EC 2.7.2.4). Catalysed by aspartate kinase: AEM51_03270.
(2) 4-Phospho-L-aspartate => L-Aspartate 4-semialdehyde. L-Aspartate 4-semialdehyde + Orthophosphate + NADP+ <=> 4-Phospho-L-aspartate + NADPH + H+ (R02291, EC 1.2.1.11). Catalysed by aspartate-semialdehyde dehydrogenase: AEM51_13180.
(3) L-Aspartate 4-semialdehyde => (2S,4S)-4-Hydroxy-2,3,4,5-tetrahydrodipicolinate. L-Aspartate 4-semialdehyde + Pyruvate <=> (2S,4S)-4-Hydroxy-2,3,4,5-tetrahydrodipicolinate + H2O (R10147, EC 4.3.3.7). Catalysed by 4-hydroxy-tetrahydrodipicolinate synthase: AEM51_05885.
(4) (2S,4S)-4-Hydroxy-2,3,4,5-tetrahydrodipicolinate => 2,3,4,5-Tetrahydrodipicolinate. 2,3,4,5-Tetrahydrodipicolinate + NAD+ + H2O <=> (2S,4S)-4-Hydroxy-2,3,4,5-tetrahydrodipicolinate + NADH + H+ (R04198, EC 1.17.1.8). Catalysed by 4-hydroxy-tetrahydrodipicolinate reductase: AEM51_08955. Alternatively: 2,3,4,5-Tetrahydrodipicolinate + NADP+ + H2O <=> (2S,4S)-4-Hydroxy-2,3,4,5-tetrahydrodipicolinate + NADPH + H+ (R04199, EC 1.17.1.8). Catalysed by 4-hydroxy-tetrahydrodipicolinate reductase: AEM51_08955.
(5) 2,3,4,5-Tetrahydrodipicolinate => N-Succinyl-2-L-amino-6-oxoheptanedioate. Succinyl-CoA + 2,3,4,5-Tetrahydrodipicolinate + H2O <=> CoA + N-Succinyl-2-L-amino-6-oxoheptanedioate (R04365, EC 2.3.1.117). Catalysed by 2,3,4,5-tetrahydropyridine-2,6-dicarboxylate N-succinyltransferase: AEM51_09125.
(6) N-Succinyl-2-L-amino-6-oxoheptanedioate <=> N-Succinyl-LL-2,6-diaminoheptanedioate. Reaction R04475. No gene is listed for this step.
(7) N-Succinyl-LL-2,6-diaminoheptanedioate => LL-2,6-Diaminoheptanedioate. Reaction R02734. No gene is listed for this step.
(8) LL-2,6-Diaminoheptanedioate <=> meso-2,6-Diaminoheptanedioate (R02735, EC 5.1.1.7). Catalysed by diaminopimelate epimerase: AEM51_10115.
(9) meso-2,6-Diaminoheptanedioate => L-Lysine. meso-2,6-Diaminoheptanedioate <=> L-Lysine + CO2 (R00451, EC 4.1.1.20). Catalysed by diaminopimelate decarboxylase: AEM51_08910, AEM51_10135.

## Further reactions
* meso-2,6-Diaminoheptanedioate => UDP-N-acetylmuramoyl-L-alanyl-gamma-D-glutamyl-meso-2,6-diaminopimelate. ATP + UDP-N-acetylmuramoyl-L-alanyl-D-glutamate + meso-2,6-Diaminoheptanedioate <=> ADP + Orthophosphate + UDP-N-acetylmuramoyl-L-alanyl-gamma-D-glutamyl-meso-2,6-diaminopimelate (R02788, EC 6.3.2.13). Catalysed by UDP-N-acetylmuramoyl-L-alanyl-D-glutamate--2,6-diaminopimelate ligase: AEM51_12115.
* UDP-N-acetylmuramoyl-L-alanyl-gamma-D-glutamyl-meso-2,6-diaminopimelate => UDP-N-acetylmuramoyl-L-alanyl-D-glutamyl-6-carboxy-L-lysyl-D-alanyl-D-alanine. ATP + UDP-N-acetylmuramoyl-L-alanyl-gamma-D-glutamyl-meso-2,6-diaminopimelate + D-Alanyl-D-alanine <=> ADP + Orthophosphate + UDP-N-acetylmuramoyl-L-alanyl-D-glutamyl-6-carboxy-L-lysyl-D-alanyl-D-alanine (R04617, EC 6.3.2.10). Catalysed by Alr-MurF fusion protein: AEM51_09290; UDP-N-acetylmuramoyl-tripeptide--D-alanyl-D-alanine ligase: AEM51_11685.
* L-Homoserine <=> L-Aspartate 4-semialdehyde. L-Homoserine + NAD+ <=> L-Aspartate 4-semialdehyde + NADH + H+ (R01773, EC 1.1.1.3). Catalysed by homoserine dehydrogenase: AEM51_05615.
* L-Homoserine <=> L-Aspartate 4-semialdehyde. L-Homoserine + NADP+ <=> L-Aspartate 4-semialdehyde + NADPH + H+ (R01775, EC 1.1.1.3). Catalysed by homoserine dehydrogenase: AEM51_05615.

The pathway described above: Lysine biosynthesis - Bacteroidetes bacterium
KEGG pathway bbau00300
Class: Metabolism > Amino acid metabolism
